# Nutrient uptake > metal homeostasis > copper > uptake transport

Organism: Trifolium pratense
Source: MapMan bin assignment (PLAZA 5.0)

Nutrient uptake > metal homeostasis > copper > uptake transport > copper transporter (COPT) (12):
- TPR.G30543
- TPR.G23637
- TPR.G1030
- TPR.G23593
- TPR.G38913
- TPR.G13645
- TPR.G35028
- TPR.G13634
- TPR.G3570
- TPR.G35034
- TPR.G17897
- TPR.G33181

Nutrient uptake > metal homeostasis > copper > uptake transport > copper chaperone (CCH) (2):
TPR.G18687, TPR.G33417

Identifier: 25.4.3.2
Parent bin: Nutrient uptake > metal homeostasis > copper
Child terms with annotated genes: Nutrient uptake > metal homeostasis > copper > uptake transport > copper transporter (COPT) (12); Nutrient uptake > metal homeostasis > copper > uptake transport > copper chaperone (CCH) (2)
